AGORA2 Campylobacter troglodytis MIT 05 9149A: Vitamin B12 metabolism
Organism: Campylobacter troglodytis MIT 05 9149A
9 reactions and 1 gene.

1. Cobinamide adenyltransferase (CBIAT), EC 2.5.1.17
   ATP + Cobinamide + H+ ⇌ Adenosyl cobinamide + triphosphate(5-)  (cytosol)

2. Adenosyl cobinamide kinase (ADOCBIK), EC 2.7.1.156
   Adenosyl cobinamide + ATP → Adenosyl cobinamide phosphate + ADP + H+  (cytosol)

3. Adenosyl cobinamide phosphate guanyltransferase (ACBIPGT), EC 2.7.1.156
   Adenosyl cobinamide phosphate + GTP + H+ → Adenosine-GDP-cobinamide + Diphosphate  (cytosol)

4. Adenosylcobalamin 5-phosphate synthase (ADOCBLS), EC 3.1.3.73
   Adenosine-GDP-cobinamide + N1-(alpha-D-ribosyl)-5,6-dimethylbenzimidazole → Adenosylcobalamin + GMP + H+  (cytosol)

5. Oxygen Independent coproporphyrinogen-III oxidase (CPPPGO2), EC 1.3.99.22
   2 S-Adenosyl-L-methionine + Coproporphyrinogen III → 2 CO2 + 2 5-Deoxyadenosine + 2 L-methionine + Protoporphyrinogen IX  (cytosol)
   Genes: Campylobacter_troglodytis_MIT_05_9149A__.RAST.CDS.520

6. alpha-ribazole 5-phosphate phosphatase (RZ5PP), EC 3.1.3.-
   N1-(5-Phospho-alpha-D-ribosyl)-5,6-dimethylbenzimidazole + H2O → phosphate + N1-(alpha-D-ribosyl)-5,6-dimethylbenzimidazole  (cytosol)

7. uroporphyrinogen methyltransferase (UPP3MT), EC 2.1.1.107
   2 S-Adenosyl-L-methionine + Uroporphyrinogen III → 2 S-Adenosyl-L-homocysteine + dihydrosirohydrochlorin + H+  (cytosol)

8. sirohydrochlorin dehydrogenase (NAD) (SHCHD2), EC 1.3.1.76, 2.1.1.107
   dihydrosirohydrochlorin + NAD+ → H+ + NADH + sirohydrochlorin  (cytosol)

9. sirohydrochlorin ferrochelatase (SHCHF), EC 2.1.1.107, 1.3.1.76, 4.99.1.4
   Fe2+ + sirohydrochlorin → 3 H+ + Siroheme  (cytosol)